Pathway: Glutathione metabolism - Photobacterium piscicola
KEGG pathway ppil00480
Organism: Photobacterium piscicola (Prokaryotes > Bacteria > other Gammaproteobacteria > Photobacterium)
Projected from a reference pathway through KEGG orthologs, so not all of it need apply to this organism.
Only part of this genome's gene assignments is listed here.
Class: Metabolism > Metabolism of other amino acids

Reactions
L-Glutamate => gamma-L-Glutamyl-L-cysteine. ATP + L-Glutamate + L-Cysteine <=> ADP + Orthophosphate + gamma-L-Glutamyl-L-cysteine (R00894, EC 6.3.2.2). Catalysed by glutamate---cysteine ligase: gshA (ACJZU6_04420).
NADPH + Glutathione disulfide => NADP+ + Glutathione. 2 Glutathione + NADP+ <=> Glutathione disulfide + NADPH + H+ (R00115, EC 1.8.1.7). Catalysed by glutathione reductase (NADPH): gorA (ACJZU6_01975).
Glutathione => Cys-Gly + L-Glutamate. Glutathione + H2O <=> Cys-Gly + L-Glutamate (R00494, EC 3.4.19.13). Catalysed by gamma-glutamyltranspeptidase / glutathione hydrolase: ggt (ACJZU6_01140).
Cys-Gly => Glycine + L-Cysteine. Cys-Gly + H2O <=> L-Cysteine + Glycine (R00899, EC 3.4.11.2, 3.4.11.23). Catalysed by aminopeptidase N: pepN (ACJZU6_09145); PepB aminopeptidase: pepB (ACJZU6_12915), pepB (ACJZU6_12920).
Glutathione + L-Amino acid => (5-L-Glutamyl)-L-amino acid + Cys-Gly. Glutathione + L-Amino acid <=> Cys-Gly + (5-L-Glutamyl)-L-amino acid (R01262, EC 2.3.2.2). Catalysed by gamma-glutamyltranspeptidase / glutathione hydrolase: ggt.
Spermidine + Glutathione => Glutathionylspermidine. ATP + Glutathione + Spermidine <=> ADP + Orthophosphate + Glutathionylspermidine (R01917, EC 6.3.1.8). Catalysed by glutathionylspermidine amidase/synthetase: gss (ACJZU6_08360).
Glutathionylspermidine => Spermidine + Glutathione. Glutathionylspermidine + H2O <=> Glutathione + Spermidine (R01918, EC 3.5.1.78). Catalysed by glutathionylspermidine amidase/synthetase: gss.
R-S-Glutathione => R-S-Cysteinylglycine + L-Glutamate. R-S-Glutathione + H2O <=> R-S-Cysteinylglycine + L-Glutamate (R03916, EC 2.3.2.2). Catalysed by gamma-glutamyltranspeptidase / glutathione hydrolase: ggt.
R-S-Cysteinylglycine => S-Substituted L-cysteine + Glycine. R-S-Cysteinylglycine + H2O <=> S-Substituted L-cysteine + Glycine (R04951, EC 3.4.11.2, 3.4.11.23). Catalysed by aminopeptidase N: pepN; PepB aminopeptidase: pepB.
NADP+ => NADPH. Isocitrate + NADP+ <=> 2-Oxoglutarate + CO2 + NADPH + H+ (R00267, EC 1.1.1.42). Catalysed by isocitrate dehydrogenase: icd (ACJZU6_06590).
NADP+ => NADPH. 6-Phospho-D-gluconate + NADP+ <=> D-Ribulose 5-phosphate + CO2 + NADPH + H+ (R01528, EC 1.1.1.44). Catalysed by 6-phosphogluconate dehydrogenase: gnd (ACJZU6_07480).
NADP+ => NADPH. beta-D-Glucose 6-phosphate + NADP+ <=> D-Glucono-1,5-lactone 6-phosphate + NADPH + H+ (R02736, EC 1.1.1.363, 1.1.1.49). Catalysed by glucose-6-phosphate 1-dehydrogenase: zwf (ACJZU6_07470).
